Organism: Mus musculus
Source: Rat Genome Database disease ontology annotations
Evidence codes: ISO sequence orthology

Genes annotated directly (9):
- Abcb1a (ATP-binding cassette, sub-family B member 1A): severity, ISO PMID:18756548
- Cd274 (CD274 antigen): disease progression, ISO PMID:27595782
- Cflar (CASP8 and FADD-like apoptosis regulator): ISO from CTD PMID:15924153
- Fas (Fas cell surface death receptor): ISO PMID:12466128
- Gpx3 (glutathione peroxidase 3): treatment, ISO PMID:29496492
- Jak3 (Janus kinase 3): ISO from CTD PMID:22705984
- Prdm1 (PR domain containing 1, with ZNF domain): disease progression, ISO PMID:24438193
- Stat3 (signal transducer and activator of transcription 3): ISO PMID:17225522
- Stat5b (signal transducer and activator of transcription 5B): ISO from CTD PMID:29200404

Disease: nasal type extranodal NK/T-cell lymphoma
A mature T-cell and NK-cell lymphoma that is characterized by an often angiocentric and angiodestructive cellular infiltrate composed of EBV positive NK/T cells.
Identifier: DOID:0080797
Synonyms: extranodal NK-T-cell lymphoma; Extranodal NK T Cell Lymphoma, Nasal; Extranodal NK T Cell Lymphoma, Nasal and Nasal Type; Extranodal NK-T-Cell Lymphomas
Parent terms: is a mature T-cell and NK-cell lymphoma; is a T-cell non-Hodgkin lymphoma; is a nasal cavity cancer
